# Nucleotide metabolism > pyrimidines > de novo biosynthesis > carbamoyl phosphate synthetase heterodimer > small subunit

Organism: Musa acuminata
Source: MapMan bin assignment (PLAZA 5.0)

Genes assigned to this bin (1):
- Ma06_g20790

Identifier: 6.2.1.1.2
Parent bin: Nucleotide metabolism > pyrimidines > de novo biosynthesis > carbamoyl phosphate synthetase heterodimer
